Organism: Vagococcus penaei. Proteins placed by automatic annotation (unreviewed entries).

Member: phosphate propanoyltransferase (EC 2.3.1.222). Genes: BW732_05560 (A0A1Q2D8U8)
  propanoyl-CoA + phosphate = propanoyl phosphate + CoA [RHEA:28046]

Pathway: 1,2-propanediol degradation (polyol metabolism) in Vagococcus penaei.
